EMBL GEMs Celeribacter ethanolicus NH195: Valine, leucine, and isoleucine metabolism
Organism: Celeribacter ethanolicus NH195
17 reactions and 15 genes.
The model file names no subsystems; reactions are grouped by the subsystem or pathway that their identifiers have in BiGG, VMH, KEGG or MetaCyc, so a group may be only a fragment of its pathway.

- H2O + (S)-3-Hydroxyisobutyryl-CoA => Coenzyme A + H+ + 3-Hydroxy-2-methylpropanoate in the cytosol. 3-hydroxyisobutyryl-CoA hydrolase (EC 3.1.2.4), encoded by WP_066708468.1.
- H+ + 2 Pyruvate => (S)-2-Acetolactate + CO2 in the cytosol. Acetolactate synthase (EC 2.2.1.6), encoded by WP_066706422.1 and WP_066706558.1.
- (R)-2,3-Dihydroxy-3-methylbutanoate + Nicotinamide adenine dinucleotide phosphate <=> (S)-2-Acetolactate + H+ + Nicotinamide adenine dinucleotide phosphate - reduced in the cytosol. Ketol-acid reductoisomerase (2,3-dihydroxy-3-methylbutanoate) (EC 1.1.1.86), encoded by WP_066704210.1.
- O2 + 2 Isobutyryl-CoA => 2 H2O + 2 2-Methylprop-2-enoyl-CoA in the cytosol. Acyl CoA dehydrogenase  isobutyryl CoA (EC 1.3.99.2), encoded by WP_066708003.1.
- (R)-2,3-Dihydroxy-3-methylbutanoate => 3-Methyl-2-oxobutanoate + H2O in the cytosol. Dihydroxy-acid dehydratase (2,3-dihydroxy-3-methylbutanoate) (EC 4.2.1.9), encoded by WP_066707595.1 or WP_066707804.1.
- 3-Methyl-2-oxobutanoate + Acetyl-CoA + H2O => 3-Carboxy-3-hydroxy-4-methylpentanoate + Coenzyme A + H+ in the cytosol. 2-isopropylmalate synthase (EC 2.3.3.13), encoded by WP_066701813.1 or WP_066708239.1.
- 2-Isopropylmaleate + H2O <=> 3-Carboxy-3-hydroxy-4-methylpentanoate in the cytosol. 2-isopropylmalate hydratase (EC 4.2.1.33), encoded by WP_066707337.1 or (WP_066707337.1 and WP_066707340.1).
- 2-Oxoglutarate + L-Valine <=> 3-Methyl-2-oxobutanoate + L-Glutamate in the cytosol. Valine transaminase (EC 2.6.1.6), encoded by WP_066703257.1.
- 2-Oxoglutarate + L-Isoleucine <=> (S)-3-Methyl-2-oxopentanoate + L-Glutamate in the cytosol. Isoleucine transaminase (EC 2.6.1.42), encoded by WP_066703257.1.
- 4-Methyl-2-oxopentanoate + L-Glutamate => 2-Oxoglutarate + L-Leucine in the cytosol. Leucine transaminase (irreversible) (EC 2.6.1.67), encoded by WP_066703257.1.
- 3-Carboxy-2-hydroxy-4-methylpentanoate + Nicotinamide adenine dinucleotide => 3-Carboxy-4-methyl-2-oxopentanoate + H+ + Nicotinamide adenine dinucleotide - reduced in the cytosol. 3-isopropylmalate dehydrogenase (EC 1.1.1.85), encoded by WP_066707353.1.
- 3-Carboxy-4-methyl-2-oxopentanoate + H+ => 4-Methyl-2-oxopentanoate + CO2 in the cytosol. 2-Oxo-4-methyl-3-carboxypentanoate decarboxylation (EC 1.1.1.85), spontaneous (no gene).
- 3-Carboxy-2-hydroxy-4-methylpentanoate <=> 2-Isopropylmaleate + H2O in the cytosol. 3-isopropylmalate dehydratase (EC 4.2.1.33), encoded by WP_066707337.1 or (WP_066707337.1 and WP_066707340.1).
- L-Threonine => 2-Oxobutanoate + Ammonium in the cytosol. L-threonine deaminase (EC 4.3.1.19), encoded by WP_066703434.1 or WP_066703681.1.
- 2-Oxobutanoate + H+ + Pyruvate => (S)-2-Aceto-2-hydroxybutanoate + CO2 in the cytosol. 2-aceto-2-hydroxybutanoate synthase (EC 2.2.1.6), encoded by WP_066706422.1 and WP_066706558.1.
- (S)-2-Aceto-2-hydroxybutanoate + H+ + Nicotinamide adenine dinucleotide phosphate - reduced <=> (R)-2,3-Dihydroxy-3-methylpentanoate + Nicotinamide adenine dinucleotide phosphate in the cytosol. Ketol-acid reductoisomerase (2-Acetolactate) (EC 1.1.1.86), encoded by WP_066704210.1.
- (R)-2,3-Dihydroxy-3-methylpentanoate => (S)-3-Methyl-2-oxopentanoate + H2O in the cytosol. Dihydroxy-acid dehydratase (2,3-dihydroxy-3-methylpentanoate) (EC 4.2.1.9), encoded by WP_066707595.1 or WP_066707804.1.

Genes: WP_066708468.1, WP_066706422.1, WP_066706558.1, WP_066708003.1, WP_066707595.1, WP_066707804.1, WP_066703257.1, WP_066707353.1, WP_066707337.1, WP_066707340.1, WP_066701813.1, WP_066708239.1, WP_066704210.1, WP_066703434.1, WP_066703681.1